Cysteine and methionine metabolism in unclassified Dialister (metagenomic species pangenome msp_0834)
Subsystem of Gut microbiome atlas model msp_0834, a genome-scale metabolic model of unclassified Dialister (metagenomic species pangenome msp_0834). It holds 31 reactions.
The model file names no subsystems; reactions are grouped by the subsystem or pathway that their identifiers have in BiGG, VMH, KEGG or MetaCyc, so a group may be only a fragment of its pathway.

- Acetyl-CoA + L-Serine → CoA + O-Acetyl-L-serine in the cytosol. serine O-acetyltransferase (EC 2.3.1.30), no gene assigned.
- H2S + O-Acetyl-L-serine → Acetate + H+ + L-Cysteine in the cytosol. O3-Acetyl-L-serine acetate-lyase (adding hydrogen sulfide) (EC 2.5.1.47, 2.5.1.65, 4.2.99.8), no gene assigned.
- L-Cysteine + O-Acetyl-L-homoserine ⇌ Acetate + Cystathionine in the cytosol. O-Acetyl-L-homoserine succinate-lyase (adding cysteine) (EC 2.5.1.49, 4.2.99.9), no gene assigned.
- H2O + L-Cysteine → NH3 + Pyruvate + H2S in the cytosol. L-Cysteine L-homocysteine-lyase (deaminating) (EC 4.1.99.1, 4.4.1.1, 4.4.1.8), no gene assigned.
- H2O + L-Cystine ⇌ NH3 + Pyruvate + Thiocysteine in the cytosol. L-Cystine Lysteine-lyase (deaminating) (EC 4.4.1.1, 4.4.1.8), no gene assigned.
- H2S + O-Acetyl-L-homoserine → Acetate + H+ + Homocysteine in the cytosol. O-Acetyl-L-homoserine acetate-lyase (adding methanethiol) (EC 2.5.1.49, 4.2.99.8, 4.2.99.10), no gene assigned.
- Adenosine + Homocysteine → H2O + S-Adenosyl-homocysteine in the cytosol. S-Adenosyl-L-homocysteine hydrolase (EC 3.3.1.1), no gene assigned.
- H2O + S-Adenosyl-homocysteine ⇌ Adenine + S-Ribosylhomocysteine in the cytosol. S-Adenosyl-L-homocysteine homocysteinylribohydrolase (EC 3.2.2.9), no gene assigned.
- Phosphate + H+ + 5-Methylthioadenosine ⇌ Adenine + methylthioribose-1-phosphate in the cytosol. 5'-Methylthioadenosine:orthophosphate (EC 2.4.2.28), no gene assigned.
- methylthioribose-1-phosphate ⇌ methylthioribulose-1-phosphate in the cytosol. 5-Methylthio-5-deoxy-D-ribose-1-phosphate ketol-isomerase (EC 5.3.1.23), no gene assigned.
- methylthioribulose-1-phosphate → H2O + 2,3-diketo5-methylthio-1-phosphopentane in the cytosol. S-Methyl-5-thio-D-ribulose-1-phosphate hydro-lyase (EC 4.2.1.109), no gene assigned.
- S-Adenosyl-L-methionine + Homocysteine → S-Adenosyl-homocysteine + L-Methionine + H+ in the cytosol. S-Adenosyl-L-methionine:L-homocysteine S-methyltransferase (EC 2.1.1.10), no gene assigned.
- H2O + ATP + L-Methionine ⇌ Phosphate + PPi + S-Adenosyl-L-methionine in the cytosol. ATP:L-methione S-adenosyltransferase (EC 2.5.1.6), no gene assigned.
- S-Adenosyl-L-methionine + H+ → CO2 + S-Adenosylmethioninamine in the cytosol. S-Adenosyl-L-methionine carboxy-lyase (EC 4.1.1.50), no gene assigned.
- Putrescine + S-Adenosylmethioninamine → H+ + 5-Methylthioadenosine + Spermidine in the cytosol. S-Adenosylmethioninamine:putrescine 3-aminopropyltransferase (EC 2.5.1.16), no gene assigned.
- Spermidine + S-Adenosylmethioninamine → H+ + 5-Methylthioadenosine + Spermine in the cytosol. S-Adenosylmethioninamine:putrescine 3-aminopropyltransferase (EC 2.5.1.16, 2.5.1.22), no gene assigned.
- L-Glutamate + 4-methylthio 2-oxobutyrate ⇌ 2-Oxoglutarate + L-Methionine in the cytosol. 2-keto-4-methylthiobutyrate transamination (EC 2.6.1.5, 2.6.1.57), no gene assigned.
- 2-Oxoglutarate + L-Cysteine ⇌ L-Glutamate + Mercaptopyruvate in the cytosol. L-Cysteine:2-oxoglutarate aminotransferase (EC 2.6.1.3, 2.6.1.1), no gene assigned.
- 2-Oxoglutarate + L-Cysteate ⇌ L-Glutamate + 3-Sulfopyruvate in the cytosol. L-Cysteate:2-oxoglutarate aminotransferase (EC 2.6.1.1), no gene assigned.
- L-Glutamate + 3-Sulfinopyruvate → 2-Oxoglutarate + 3-Sulfinoalanine in the cytosol. 3-Sulfino-L-alanine:2-oxoglutarate aminotransferase (EC 2.6.1.1), no gene assigned.
- NADH + H+ + Mercaptopyruvate → NAD + 3-Mercaptolactate in the cytosol. 3-Mercaptolactate:NAD+ oxidoreductase (EC 1.1.1.27), no gene assigned.
- 5-Methyltetrahydrofolate + Homocysteine → L-Methionine + Tetrahydrofolate in the cytosol. 5-Methyltetrahydrofolate:L-homocysteine S-methyltransferase (EC 2.1.1.13, 2.1.1.14), no gene assigned.
- 5-Methyltetrahydropteroyltri-L-glutamate + Homocysteine → L-Methionine + Tetrahydropteroyltri-L-glutamate in the cytosol. 5-Methyltetrahydropteroyltri-L-glutamate:L-homocysteine (EC 2.1.1.14), no gene assigned.
- H2S + O-Succinyl-L-homoserine → Succinate + H+ + Homocysteine in the cytosol. O-Succinyl-L-homoserine succinate-lyase (adding cysteine) (EC 2.5.1.48, 4.2.99.9, 2.5.1.-), no gene assigned.
- O2 + L-Cysteine → H+ + 3-Sulfinoalanine in the cytosol. L-Cysteine:oxygen oxidoreductase (EC 1.13.11.20), no gene assigned.
- L-Serine ⇌ H2O + Dehydroalanine in the cytosol. L-Serine hydro-lyase (deaminating) (EC 4.3.1.17), no gene assigned.
- Acetyl-CoA + L-Homoserine → CoA + O-Acetyl-L-homoserine in the cytosol. Acetyl-CoA:L-homoserine O-acetyltransferase (EC 2.3.1.31), no gene assigned.
- H2S2O3 + O-Acetyl-L-homoserine + trdrd → Acetate + Sulfite + Homocysteine + trdox in the cytosol. O-Acetyl-L-homoserine acetate-lyase (adding methanethiol) (EC 2.5.1.49), no gene assigned.
- Succinyl-CoA + L-Homoserine → CoA + O-Succinyl-L-homoserine in the cytosol. Succinyl-CoA:L-homoserine O-succinyltransferase (EC 2.3.1.46), no gene assigned.
- H2O + O-Succinyl-L-homoserine → NH3 + Succinate + H+ + 2-Oxobutyrate in the cytosol. O-Succinyl-L-homoserine succinate-lyase (adding cysteine) (EC 2.5.1.48, 4.2.99.9), no gene assigned.
- H2O + L-Cysteate → NH3 + Pyruvate + Sulfite in the cytosol. L-cysteate bisulfite-lyase (deaminating) (EC 4.4.1.25), no gene assigned.